Path2Models BMID000000142080: Fatty acid degradation
Organism: Borrelia crocidurae (strain Achema)
3 reactions and 3 genes.
The model assigns no subsystems; reactions are grouped by the KEGG pathway of their KEGG reaction, so a group may be only a fragment of its pathway. Arrows are two-way because the pipeline did not curate directions.

1. butanoyl-CoA:acetyl-CoA C-butanoyltransferase (MNXR343_i), EC 2.3.1.155, 2.3.1.16, 2.3.1.9
   CoA + 3-oxohexanoyl-CoA <=> acetyl-CoA(4-) + butanoyl-CoA  (intracellular)
   Genes: Q7M_115

2. Acetyl-CoA:acetyl-CoA C-acetyltransferase (MNXR341_i), EC 2.3.1.16, 2.3.1.9
   CoA + acetoacetyl-CoA(4-) <=> 2 acetyl-CoA(4-)  (intracellular)
   Genes: Q7M_115

3. Palmitate:CoA ligase (AMP-forming) (MNXR2003_i), EC 6.2.1.12, 6.2.1.3
   diphosphate(3-) + AMP + palmitoyl-CoA <=> palmitate + CoA + ATP  (intracellular)
   Genes: Q7M_143 or Q7M_601